Cyanoamino acid metabolism - Syntrophotalea carbinolica
KEGG pathway pca00460
Organism: Syntrophotalea carbinolica (Prokaryotes > Bacteria > Thermodesulfobacteriota > Syntrophotalea)
The steps and any description are KEGG's general ones. This genome's genes are matched to them by orthology.
Class: Metabolism > Metabolism of other amino acids

[Reactions]
  Glycine <=> L-Serine. 5,10-Methylenetetrahydrofolate + Glycine + H2O <=> Tetrahydrofolate + L-Serine (R00945, EC 2.1.2.1). Catalysed by glycine hydroxymethyltransferase: glyA (Pcar_1442).
